A KEGG organism pathway
Organism: Chlamydia trachomatis A2497 (Prokaryotes > Bacteria > Chlamydiota > Chlamydia)
Genes are placed on KEGG's reference pathway by orthology. The organism may not use every step.

Reactions:
  UDP-N-acetyl-alpha-D-glucosamine => UDP-N-acetyl-3-(1-carboxyvinyl)-D-glucosamine. Phosphoenolpyruvate + UDP-N-acetyl-alpha-D-glucosamine <=> UDP-N-acetyl-3-(1-carboxyvinyl)-D-glucosamine + Orthophosphate (R00660, EC 2.5.1.7). Catalysed by UDP-N-acetylglucosamine 1-carboxyvinyltransferase: murA (CTR_4571).
  UDP-N-acetyl-3-(1-carboxyvinyl)-D-glucosamine => UDP-N-acetylmuramate. UDP-N-acetylmuramate + NAD+ <=> UDP-N-acetyl-3-(1-carboxyvinyl)-D-glucosamine + NADH + H+ (R03191, EC 1.3.1.98). Catalysed by UDP-N-acetylmuramate dehydrogenase: murB (CTR_8381).
  UDP-N-acetylmuramate => UDP-N-acetylmuramoyl-L-alanine. ATP + UDP-N-acetylmuramate + L-Alanine <=> ADP + Orthophosphate + UDP-N-acetylmuramoyl-L-alanine (R03193, EC 6.3.2.8). Catalysed by UDP-N-acetylmuramate--alanine ligase: murC (CTR_7661).
  UDP-N-acetylmuramoyl-L-alanine => UDP-N-acetylmuramoyl-L-alanyl-D-glutamate. ATP + UDP-N-acetylmuramoyl-L-alanine + D-Glutamate <=> ADP + Orthophosphate + UDP-N-acetylmuramoyl-L-alanyl-D-glutamate (R02783, EC 6.3.2.9). Catalysed by UDP-N-acetylmuramoylalanine--D-glutamate ligase: murD (CTR_7621).
  UDP-N-acetylmuramoyl-L-alanyl-gamma-D-glutamyl-L-lysine + D-Alanyl-D-alanine => UDPMurNAc(oyl-L-Ala-D-gamma-Glu-L-Lys-D-Ala-D-Ala). ATP + UDP-N-acetylmuramoyl-L-alanyl-gamma-D-glutamyl-L-lysine + D-Alanyl-D-alanine <=> ADP + Orthophosphate + UDPMurNAc(oyl-L-Ala-D-gamma-Glu-L-Lys-D-Ala-D-Ala) (R04573, EC 6.3.2.10). Catalysed by UDP-N-acetylmuramoyl-tripeptide--D-alanyl-D-alanine ligase: murF (CTR_7601).
  UDPMurNAc(oyl-L-Ala-D-gamma-Glu-L-Lys-D-Ala-D-Ala) + di-trans,poly-cis-Undecaprenyl phosphate => MurAc(oyl-L-Ala-D-gamma-Glu-L-Lys-D-Ala-D-Ala)-diphospho-undecaprenol. UDPMurNAc(oyl-L-Ala-D-gamma-Glu-L-Lys-D-Ala-D-Ala) + di-trans,poly-cis-Undecaprenyl phosphate <=> UMP + MurAc(oyl-L-Ala-D-gamma-Glu-L-Lys-D-Ala-D-Ala)-diphospho-undecaprenol (R05629, EC 2.7.8.13). Catalysed by phospho-N-acetylmuramoyl-pentapeptide-transferase: mraY (CTR_7611).
  MurAc(oyl-L-Ala-D-gamma-Glu-L-Lys-D-Ala-D-Ala)-diphospho-undecaprenol => Undecaprenyl-diphospho-N-acetylmuramoyl-(N-acetylglucosamine)-L-alanyl-gamma-D-glutamyl-L-lysyl-D-alanyl-D-alanine. MurAc(oyl-L-Ala-D-gamma-Glu-L-Lys-D-Ala-D-Ala)-diphospho-undecaprenol + UDP-N-acetyl-alpha-D-glucosamine <=> Undecaprenyl-diphospho-N-acetylmuramoyl-(N-acetylglucosamine)-L-alanyl-gamma-D-glutamyl-L-lysyl-D-alanyl-D-alanine + UDP (R05662, EC 2.4.1.227). Catalysed by UDP-N-acetylglucosamine--N-acetylmuramyl-(pentapeptide) pyrophosphoryl-undecaprenol N-acetylglucosamine transferase: murG (CTR_7651).
  UDP-N-acetylmuramoyl-L-alanyl-D-glutamate => UDP-N-acetylmuramoyl-L-alanyl-gamma-D-glutamyl-meso-2,6-diaminopimelate. ATP + UDP-N-acetylmuramoyl-L-alanyl-D-glutamate + meso-2,6-Diaminoheptanedioate <=> ADP + Orthophosphate + UDP-N-acetylmuramoyl-L-alanyl-gamma-D-glutamyl-meso-2,6-diaminopimelate (R02788, EC 6.3.2.13). Catalysed by UDP-N-acetylmuramoyl-L-alanyl-D-glutamate--2,6-diaminopimelate ligase: murE (CTR_2641).
  UDP-N-acetylmuramoyl-L-alanyl-gamma-D-glutamyl-meso-2,6-diaminopimelate + D-Alanyl-D-alanine => UDP-N-acetylmuramoyl-L-alanyl-D-glutamyl-6-carboxy-L-lysyl-D-alanyl-D-alanine. ATP + UDP-N-acetylmuramoyl-L-alanyl-gamma-D-glutamyl-meso-2,6-diaminopimelate + D-Alanyl-D-alanine <=> ADP + Orthophosphate + UDP-N-acetylmuramoyl-L-alanyl-D-glutamyl-6-carboxy-L-lysyl-D-alanyl-D-alanine (R04617, EC 6.3.2.10). Catalysed by UDP-N-acetylmuramoyl-tripeptide--D-alanyl-D-alanine ligase: murF.
  UDP-N-acetylmuramoyl-L-alanyl-D-glutamyl-6-carboxy-L-lysyl-D-alanyl-D-alanine + di-trans,poly-cis-Undecaprenyl phosphate => Undecaprenyl-diphospho-N-acetylmuramoyl-L-alanyl-D-glutamyl-meso-2,6-diaminopimeloyl-D-alanyl-D-alanine. UDP-N-acetylmuramoyl-L-alanyl-D-glutamyl-6-carboxy-L-lysyl-D-alanyl-D-alanine + di-trans,poly-cis-Undecaprenyl phosphate <=> UMP + Undecaprenyl-diphospho-N-acetylmuramoyl-L-alanyl-D-glutamyl-meso-2,6-diaminopimeloyl-D-alanyl-D-alanine (R05630, EC 2.7.8.13). Catalysed by phospho-N-acetylmuramoyl-pentapeptide-transferase: mraY.
  Undecaprenyl-diphospho-N-acetylmuramoyl-L-alanyl-D-glutamyl-meso-2,6-diaminopimeloyl-D-alanyl-D-alanine => Undecaprenyl-diphospho-N-acetylmuramoyl-(N-acetylglucosamine)-L-alanyl-D-glutamyl-meso-2,6-diaminopimeloyl-D-alanyl-D-alanine. Undecaprenyl-diphospho-N-acetylmuramoyl-L-alanyl-D-glutamyl-meso-2,6-diaminopimeloyl-D-alanyl-D-alanine + UDP-N-acetyl-alpha-D-glucosamine <=> Undecaprenyl-diphospho-N-acetylmuramoyl-(N-acetylglucosamine)-L-alanyl-D-glutamyl-meso-2,6-diaminopimeloyl-D-alanyl-D-alanine + UDP (R05032, EC 2.4.1.227). Catalysed by UDP-N-acetylglucosamine--N-acetylmuramyl-(pentapeptide) pyrophosphoryl-undecaprenol N-acetylglucosamine transferase: murG.
  UDP-N-acetyl-3-(1-carboxyvinyl)-D-glucosamine => UDP-N-acetylmuramate. UDP-N-acetylmuramate + NADP+ <=> UDP-N-acetyl-3-(1-carboxyvinyl)-D-glucosamine + NADPH + H+ (R03192, EC 1.3.1.98). Catalysed by UDP-N-acetylmuramate dehydrogenase: murB.
  D-Alanine <=> D-Alanyl-D-alanine. ATP + 2 D-Alanine <=> ADP + Orthophosphate + D-Alanyl-D-alanine (R01150, EC 6.3.2.4). Catalysed by D-alanine-D-alanine ligase: murC.
  trans,trans-Farnesyl diphosphate => di-trans,poly-cis-Undecaprenyl diphosphate. trans,trans-Farnesyl diphosphate + 8 Isopentenyl diphosphate <=> di-trans,poly-cis-Undecaprenyl diphosphate + 8 Diphosphate (R06447, EC 2.5.1.31). Catalysed by undecaprenyl diphosphate synthase: uppS (CTR_4521).

Other genes on the map:
  pbp (CTR_2651): penicillin-binding protein [K03587; EC 3.4.16.4]
  dacC (CTR_5541): D-alanyl-D-alanine carboxypeptidase [K07258; EC 3.4.16.4]

Compounds on the reference map, across all species:
UDP-N-acetyl-alpha-D-glucosamine; D-Alanine; trans,trans-Farnesyl diphosphate; UDP-N-acetylmuramoyl-L-alanyl-D-glutamate; D-Alanyl-D-alanine; UDP-N-acetylmuramate; UDP-N-acetylmuramoyl-L-alanine; di-trans,poly-cis-Undecaprenyl diphosphate; UDP-N-acetyl-3-(1-carboxyvinyl)-D-glucosamine; UDPMurNAc(oyl-L-Ala-D-gamma-Glu-L-Lys-D-Ala-D-Ala); MurAc(oyl-L-Ala-D-gamma-Glu-L-Lys-D-Ala-D-Ala)-diphospho-undecaprenol; UDP-N-acetylmuramoyl-L-alanyl-gamma-D-glutamyl-meso-2,6-diaminopimelate; UDP-N-acetylmuramoyl-L-alanyl-D-glutamyl-6-carboxy-L-lysyl-D-alanyl-D-alanine; UDP-N-acetylmuramoyl-L-alanyl-gamma-D-glutamyl-L-lysine; Undecaprenyl-diphospho-N-acetylmuramoyl-(N-acetylglucosamine)-L-alanyl-gamma-D-glutamyl-L-lysyl-D-alanyl-D-alanine; Undecaprenyl-diphospho-N-acetylmuramoyl-(N-acetylglucosamine)-L-alanyl-D-isoglutaminyl-L-lysyl-D-alanyl-D-alanine; Undecaprenyl-diphospho-N-acetylmuramoyl-(N-acetylglucosamine)-L-alanyl-D-isoglutaminyl-L-lysyl-(glycyl)5-D-alanyl-D-alanine; Crosslinked peptidoglycan; Undecaprenyl-diphospho-N-acetylmuramoyl-L-alanyl-D-glutamyl-meso-2,6-diaminopimeloyl-D-alanyl-D-alanine; Undecaprenyl-diphospho-N-acetylmuramoyl-(N-acetylglucosamine)-L-alanyl-D-glutamyl-meso-2,6-diaminopimeloyl-D-alanyl-D-alanine; Undecaprenyl-diphospho-N-acetylmuramoyl-(N-acetylglucosamine)-L-alanyl-D-isoglutaminyl-L-lysyl-(glycyl)-D-alanyl-D-alanine; Undecaprenyl-diphospho-N-acetylmuramoyl-(N-acetylglucosamine)-L-alanyl-D-isoglutaminyl-L-lysyl-(glycyl)3-D-alanyl-D-alanine; Undecaprenyl-diphospho-N-acetylmuramoyl-(N-acetylglucosamine)-L-alanyl-gamma-D-glutamyl-L-lysyl-(L-alanyl-L-alanyl)-D-alanyl-D-alanine; Undecaprenyl-diphospho-N-acetylmuramoyl-(N-acetylglucosamine)-L-alanyl-gamma-D-glutamyl-L-lysyl-(L-alanyl)-D-alanyl-D-alanine; di-trans,poly-cis-Undecaprenyl phosphate; di-trans,poly-cis-Undecaprenol; UDP-N-acetyl-alpha-D-muramoyl-L-alanyl-L-glutamate

This pathway is Peptidoglycan biosynthesis - Chlamydia trachomatis A2497.
KEGG pathway cty00550
Class: Metabolism > Glycan biosynthesis and metabolism

Peptidoglycan is a macromolecule made of long aminosugar strands cross-linked by short peptides. It forms the cell wall in bacteria surrounding the cytoplasmic membrane. The glycan strands are typically comprised of repeating N-acetylglucosamine (GlcNAc) and N-acetylmuramic acid (MurNAc) disaccharides. Each MurNAc is linked to a peptide of three to five amino acid residues. Disaccharide subunits are first assembled on the cytoplasmic side of the bacterial membrane on a polyisoprenoid anchor (lipid I and II). Polymerization of disaccharide subunits by transglycosylases and cross-linking of glycan strands by transpeptidases occur on the other side of the membrane. Bacterial cell wall biosynthesis inhibitors form a major class of antibiotics.

Related pathways:
  D-Amino acid metabolism; Amino sugar and nucleotide sugar metabolism; Terpenoid backbone biosynthesis
